Porphyrin and chlorophyll metabolism in unclassified Roseburia (metagenomic species pangenome msp_0440)
Subsystem of Gut microbiome atlas model msp_0440, a genome-scale metabolic model of unclassified Roseburia (metagenomic species pangenome msp_0440). It holds 42 reactions.
The model file names no subsystems; reactions are grouped by the subsystem or pathway that their identifiers have in BiGG, VMH, KEGG or MetaCyc, so a group may be only a fragment of its pathway.

1. 5-Aminolevulinate hydro-lyase(adding 5-aminolevulinate and, EC 4.2.1.24
   2 5-Aminolevulinate => 2 H2O + H+ + Porphobilinogen  (cytosol)

2. Porphobilinogen ammonia-lyase (polymerizing), EC 2.5.1.61, 4.3.1.8
   H2O + 4 Porphobilinogen => 4 NH3 + Hydroxymethylbilane  (cytosol)

3. Hydroxymethylbilane hydro-lyase(cyclizing), EC 4.2.1.75
   Hydroxymethylbilane <=> H2O + UroporphyrinogenIII  (cytosol)

4. S-Adenosyl-L-methionine:uroporphyrin-III C-methyltransferase, EC 2.1.1.107
   2 S-Adenosyl-L-methionine + UroporphyrinogenIII <=> 2 S-Adenosyl-homocysteine + 2 H+ + Precorrin 2  (cytosol)

5. S-Adenosyl-L-methionine:precorrin-4 C20-methyltransferase, EC 2.1.1.130
   S-Adenosyl-L-methionine + H+ + Precorrin 2 <=> S-Adenosyl-homocysteine + Precorrin 3A  (cytosol)

6. S-Adenosyl-L-methionine:1-precorrin-6Y C5,15-methyltransferase, EC 2.1.1.132
   2 S-Adenosyl-L-methionine + Precorrin 6B <=> CO2 + 2 S-Adenosyl-homocysteine + 2 H+ + Precorrin 8  (cytosol)

7. S-Adenosyl-L-methionine:precorrin-3B C17-methyltransferase, EC 2.1.1.131
   S-Adenosyl-L-methionine + Precorrin 3B <=> S-Adenosyl-homocysteine + 2 H+ + Precorrin 4  (cytosol)

8. S-adenosyl-L-methionine:precorrin-4 C11 methyltransferase, EC 2.1.1.133
   S-Adenosyl-L-methionine + Precorrin 4 <=> S-Adenosyl-homocysteine + H+ + Precorrin 5  (cytosol)

9. precorrin-3B C17-methyltransferase, EC 2.1.1.131
   S-Adenosyl-L-methionine + Cobalt-precorrin 3 <=> S-Adenosyl-homocysteine + H+ + Cobalt-precorrin 4  (cytosol)

10. cobalt-precorrin-4 methyltransferase, EC 2.1.1.133
   S-Adenosyl-L-methionine + Cobalt-precorrin 4 <=> S-Adenosyl-homocysteine + Cobalt-precorrin 5  (cytosol)

11. rxn07587, EC 2.1.1.195
   S-Adenosyl-homocysteine + H+ + Cobalt-precorrin 6 => S-Adenosyl-L-methionine + Cobalt-precorrin 5B  (cytosol)

12. coproporphyrinogen-III:S-adenosyl-L-methionine, EC 1.3.99.22
   2 S-Adenosyl-L-methionine + CoproporphyrinogenIII <=> 2 CO2 + 2 L-Methionine + ProtoporphyrinogenIX + 2 5'-Deoxyadenosine  (cytosol)

13. Protoporphyrinogen-IX:oxygen oxidoreductase, EC 1.3.3.4
   3 O2 + 2 ProtoporphyrinogenIX => 6 H2O + 2 Protoporphyrin  (cytosol)

14. Protoporphyrin ferro-lyase, EC 4.99.1.1
   Protoporphyrin + Fe2+ => Heme + 2 H+  (cytosol)

15. S-adenosyl-L-methionine:cobalt-factor-II C20-methyltransferase, EC 2.1.1.151
   S-Adenosyl-L-methionine + Cobalt-precorrin 2 <=> S-Adenosyl-homocysteine + Cobalt-factor III  (cytosol)

16. rxn07588, EC 2.1.1.-, 2.1.1.132
   S-Adenosyl-homocysteine + H+ + Cobalt-precorrin 7 => S-Adenosyl-L-methionine + Cobalt-precorrin 6B  (cytosol)

17. precorrin-6A reductase, EC 1.3.1.54
   NADPH + H+ + Cobalt-precorrin 6 <=> NADP + Cobalt-precorrin 6B  (cytosol)

18. rxn07586, EC 3.7.1.12
   H+ + Acetaldehyde + Cobalt-precorrin 5B => H2O + Cobalt-precorrin 5  (cytosol)

19. Precorrin 8X 11,12-methylmutase, EC 5.4.1.2
   H+ + Precorrin 8 <=> Hydrogenobyrinate  (cytosol)

20. rxn06887, EC 6.3.5.9
   2 H2O + 2 ATP + 2 L-Glutamine + Hydrogenobyrinate <=> 2 ADP + 2 Phosphate + 2 L-Glutamate + 2 H+ + Hydrogenobyrinate diamide  (cytosol)

21. adenosylcobyric acid synthase (glutamine-hydrolysing), EC 6.3.5.10
   4 H2O + 4 ATP + 4 L-Glutamine + Adenosyl cobyrinate diamide <=> 4 ADP + 4 Phosphate + 4 L-Glutamate + 4 H+ + Adenosylcobyric acid  (cytosol)

22. L-Glutamate:tRNA(Glu) ligase (AMP-forming), EC 6.1.1.17, 6.1.1.24
   ATP + L-Glutamate + H+ + tRNA-Glu => PPi + AMP + L-Glutamyl-tRNA-Glu  (cytosol)

23. L-glutamate-semialdehyde: NADP+, EC 1.2.1.70
   NADPH + H+ + L-Glutamyl-tRNA-Glu <=> NADP + L-Glutamate1-semialdehyde + tRNA-Glu  (cytosol)

24. (S)-4-Amino-5-oxopentanoate 4,5-aminomutase, EC 5.4.3.8
   5-Aminolevulinate <=> L-Glutamate1-semialdehyde  (cytosol)

25. rxn06979, EC 6.3.1.-
   2 H2O + 2 ATP + 2 L-Glutamine + Cobyrinate <=> 2 ADP + 2 Phosphate + 2 L-Glutamate + 2 H+ + Cob(II)yrinate diamide  (cytosol)

26. adenosylcobyric acid:(R)-1-aminopropan-2-yl phosphate ligase, EC 6.3.1.10
   ATP + (R)-1-Aminopropan-2-yl phosphate + Adenosylcobyric acid <=> ADP + Phosphate + 2 H+ + Adenosyl cobinamide phosphate  (cytosol)

27. Adenosyl cobinamide kinase, EC 2.7.1.156
   ADP + H+ + Adenosyl cobinamide phosphate => ATP + Adenosyl cobinamide  (cytosol)

28. ATP:cobinamide Cobeta-adenosyltransferase, EC 2.5.1.17
   Triphosphate + Adenosyl cobinamide => ATP + Cobinamide  (cytosol)

29. adenosylcobyric acid:(R)-1-aminopropan-2-ol ligase (ADP-forming), EC 6.3.1.10
   ADP + Phosphate + H+ + Adenosyl cobinamide => ATP + 1-Aminopropan-2-ol + Adenosylcobyric acid  (cytosol)

30. Adenosyl cobinamide phosphate guanyltransferase, EC 2.7.7.62
   GTP + H+ + Adenosyl cobinamide phosphate <=> PPi + Adenosylcobinamide-GDP  (cytosol)

31. Adenosylcobalamin 5'-phosphate synthase, EC 2.7.8.26
   alpha-Ribazole + Adenosylcobinamide-GDP <=> GMP + Calomide  (cytosol)

32. cob(I)alamin adenosyltransferase, EC 2.5.1.17
   ATP + Cbl <=> Calomide + Triphosphate  (cytosol)

33. ATP:cob(I)yrinic acid-a,c-diamide Cobeta-adenosyltransferase, EC 2.5.1.17
   Triphosphate + Adenosyl cobyrinate diamide => ATP + Cob(I)yrinate diamide  (cytosol)

34. rxn04413, EC 2.7.1.156
   GDP + H+ + Adenosyl cobinamide phosphate => GTP + Adenosyl cobinamide  (cytosol)

35. S-Adenosyl-L-methionine:uroporphyrin-III C-methyltransferase, EC 4.99.1.4
   2 H+ + Siroheme => Sirohydrochlorin + Fe2+  (cytosol)

36. S-Adenosyl-L-methionine:uroporphyrin-III C-methyltransferase, EC 1.3.1.76, 2.1.1.107
   NADH + H+ + Sirohydrochlorin => NAD + Precorrin 2  (cytosol)

37. Nicotinate-nucleotide:dimethylbenzimidazole, EC 2.4.2.21
   Nicotinate ribonucleotide + Dimethylbenzimidazole <=> H+ + Niacin + alpha-Ribazole 5'-phosphate  (cytosol)

38. alpha-ribazole 5-phosphate phosphatase, EC 3.1.3.73
   H2O + alpha-Ribazole 5'-phosphate => Phosphate + H+ + alpha-Ribazole  (cytosol)

39. precorrin-6Y:NADP+ oxidoreductase, EC 1.3.1.54
   NADP + Precorrin 6B <=> NADPH + H+ + Precorrin 6A  (cytosol)

40. sirohydrochlorin cobalt-lyase, EC 4.99.1.3
   Cobalt-precorrin 2 => 2 H+ + Co2+ + Sirohydrochlorin  (cytosol)

41. precorrin-8X methylmutase, EC 5.4.1.2
   Cobalt-precorrin 8 <=> Cobyrinate  (cytosol)

42. L-threonine-O-3-phosphate carboxy-lyase, EC 4.1.1.81
   H+ + L-Threonine phosphate => CO2 + (R)-1-Aminopropan-2-yl phosphate  (cytosol)